Organism: Vibrio albus. Proteins placed by automatic annotation (unreviewed entries).

Sub-pathway: (R)-pantoate from 3-methyl-2-oxobutanoate
Step 1 of 2: 3-methyl-2-oxobutanoate hydroxymethyltransferase (EC 2.1.2.11). Genes: panB (DI392_05665, A0A2U3BCV0)
  (6R)-5,10-methylene-5,6,7,8-tetrahydrofolate + 3-methyl-2-oxobutanoate + H2O = 2-dehydropantoate + (6S)-5,6,7,8-tetrahydrofolate [RHEA:11824]
Step 2 of 2: 2-dehydropantoate 2-reductase (EC 1.1.1.169). Genes: DI392_02730 (A0A2U3BEJ6)
  (R)-pantoate + NADP(+) = 2-dehydropantoate + NADPH + H(+) [RHEA:16233]

Sub-pathway: (R)-pantothenate from (R)-pantoate and beta-alanine
Step 1 of 1: pantoate--beta-alanine ligase (AMP-forming) (EC 6.3.2.1). Genes: panC (DI392_05670, A0A2U3BCV3)
  (R)-pantoate + beta-alanine + ATP = (R)-pantothenate + AMP + diphosphate + H(+) [RHEA:10912]

Pathway: (R)-pantothenate biosynthesis (cofactor biosynthesis) in Vibrio albus.
